One subsystem of 1777.3 (emmamglass/ProbioticsAndWomensHealth), a genome-scale metabolic model of Mycobacterium gastri: 11 reactions and 11 genes.
The model file names no subsystems; reactions are grouped by the subsystem or pathway that their identifiers have in BiGG, VMH, KEGG or MetaCyc, so a group may be only a fragment of its pathway.
Gene identifiers with a prefix, such as mtua:CSH63_04345, appear to be sequence matches in KEGG and can belong to other species.

- 5-Amino-6--5-phosphoribitylaminouracil + NADP <-> NADPH + H+ + 5-Amino-6--5-phosphoribosylaminouracil in the cytosol. 5-Amino-6-(5-Phosphoribitylamino)Uracil:Nadp+ 1'-Oxidoreductase (EC 1.1.1.193), encoded by mtua:CSH63_04345 or sco:SCO6058 or mkn:MKAN_26730.
- H2O + 5-Amino-6--5-phosphoribitylaminouracil -> Phosphate + 4--1-D-Ribitylamino-5-aminouracil in the cytosol. 5-amino-6-(5-phosphoribitylamino)uracil phosphatase (EC 3.1.3.-, 3.1.3.104), encoded by thep:DYI95_000730 or erm:EYR00_04730.
- 4--1-D-Ribitylamino-5-aminouracil + 3-4-dihydroxy-2-butanone4-phosphate -> 6-7-Dimethyl-8--1-D-ribityllumazine + 2 H2O + Phosphate + H+ in the cytosol. 5-amino-6-(D-ribitylamino)uracil butanedionetransferase (EC 2.5.1.78), encoded by mkn:MKAN_26755.
- H+ + 2 6-7-Dimethyl-8--1-D-ribityllumazine -> Riboflavin + 4--1-D-Ribitylamino-5-aminouracil in the cytosol. 6,7-Dimethyl-8-(1-D-ribityl)lumazine:6,7-dimethyl-8-(1-D-ribityl) (EC 2.5.1.9), encoded by mkn:MKAN_26745.
- ATP + Riboflavin <-> ADP + FMN in the cytosol. ATP:riboflavin 5'-phosphotransferase (EC 2.7.1.26), encoded by sbr:SY1_23010 or mkn:MKAN_24940.
- ATP + FMN -> PPi + FAD in the cytosol. ATP:FMN adenylyltransferase (EC 2.7.7.2), encoded by sbr:SY1_23010 or mkn:MKAN_24940 or mig:Metig_0700.
- H2O + FMN -> Phosphate + H+ + Riboflavin in the cytosol. Fmn Hydrolase (EC 3.1.3.-, 3.1.3.102, 3.1.3.2), encoded by erm:EYR00_04730.
- D-Ribulose5-phosphate -> Formate + H+ + 3-4-dihydroxy-2-butanone4-phosphate in the cytosol. 3,4-Dihydroxy-2-butanone 4-phosphate synthase (EC 4.1.99.12), encoded by mkn:MKAN_26750.
- 3 H2O + GTP -> PPi + Formate + 3 H+ + 2,5-Diamino-6-(5'-phosphoribosylamino)-4-pyrimidineone in the cytosol. GTP 7,8-8,9-dihydrolase (diphosphate-forming) (EC 3.5.4.25), encoded by mkn:MKAN_26750.
- 2,5-Diamino-6-(5'-phosphoribosylamino)-4-pyrimidineone + H2O + H+ -> 5-Amino-6--5-phosphoribosylaminouracil + NH3 in the cytosol. 2,5-Diamino-6-hydroxy-4-(5-phosphoribosylamino)-pyrimidine 2-aminohydrolase (EC 3.5.4.26), encoded by mtua:CSH63_04345 or mkn:MKAN_26730.
- O2 + 2 Quinol -> 2 Chinone + 2 H2O in the cytosol. Hydroquinone:oxygen oxidoreductase (EC 1.14.18.1), no gene assigned.

Subsystem: Riboflavin metabolism